Chlorella Ohadii GEM (fayazsoleymani/c_ohadii_GEM): glutathione-mediated detoxification II
Organism: Chlorella ohadii
6 reactions and 9 genes.
The model file names no subsystems; reactions are grouped by the subsystem or pathway that their identifiers have in BiGG, VMH, KEGG or MetaCyc, so a group may be only a fragment of its pathway.

- phylloquinone + 3 oxygen + 3 Red-NADPH-Hemoprotein-Reductases → omega-carboxyphylloquinone + H+ + 4 H2O + 3 Ox-NADPH-Hemoprotein-Reductases in the endoplasmicReticulum. phylloquinone omega-hydroxylase (EC 1.14.14.78), encoded by KAI7837525.1.
- ADP-D-ribose + H2O → AMP + CPD-15317 + 2 H+ in the cytoplasm. ADP-ribose pyrophosphatase;ADP-ribose pyrophosphohydrolase;ADP-sugar pyrophosphatase (EC 3.6.1.53, 3.6.1.13), encoded by KAI7840091.1 or KAI7844105.1. KEGG R01054.
- D-myo-inositol (1,4,5)-trisphosphate [cytoplasm] + ATP [cytoplasm] + 2.39617e-05 prot_KAI7842723.1 [0] → D-myo-inositol (1,4,5,6)-tetrakisphosphate [cytoplasm] + H+ [cytoplasm] + ADP [cytoplasm]. myo-inositol-1,4,5-trisphosphate 6-kinase (EC 2.7.1.151), encoded by KAI7844711.1. KEGG R05800.
- ATP [chloroplast] + (R)-glycerate [chloroplast] + 8.56573e-05 prot_KAI7845624.1 [0] → H+ [chloroplast] + ADP [chloroplast] + 3-phospho-D-glycerate [chloroplast]. D-glycerate 3-kinase (EC 2.7.1.31), encoded by KAI7844309.1. KEGG R01514.
- 4,4-dimethyl-5-alpha-cholesta-8,14,24-trien-3-beta-ol [endoplasmicReticulum] + H+ [endoplasmicReticulum] + NADPH [endoplasmicReticulum] + 4.42919e-05 prot_KAI7840564.1 [0] → 14-demethyllanosterol [endoplasmicReticulum] + NADP+ [endoplasmicReticulum]. C-14 sterol reductase;4,4-dimethyl-5alpha-cholesta-8,24-dien-3beta-ol:NADP+ Delta14-oxidoreductase (EC 1.3.1.70), encoded by KAI7845137.1. KEGG R05639.
- ATP + 2'-Deoxy-5-hydroxymethylcytidine-5'-diphosphate → ADP + 2'-deoxy-5-hydroxymethylcytidine-5'-triphosphate in the mitochondrion. ATP:2'-deoxy-5-hydroxymethylcytidine-5'-diphosphate phosphotransferase_mitochondrion, encoded by (KAI7844367.1 and KAI7845218.1) or KAI7840054.1.

Genes: KAI7837525.1, KAI7840091.1, KAI7844105.1, KAI7844711.1, KAI7844309.1, KAI7845137.1, KAI7844367.1, KAI7845218.1, KAI7840054.1